Biosynthesis of siderophore group nonribosomal peptides - Citrobacter koseri
KEGG pathway cko01053
Organism: Citrobacter koseri (Prokaryotes > Bacteria > Enterobacteria > Citrobacter)
Projected from a reference pathway through KEGG orthologs, so not all of it need apply to this organism.
Class: Metabolism > Metabolism of terpenoids and polyketides

[Reactions]
* Chorismate <=> Isochorismate (R01717, EC 5.4.4.2). Catalysed by isochorismate synthase: CKO_02568; menaquinone-specific isochorismate synthase: CKO_00525.
* Isochorismate => (2S,3S)-2,3-Dihydro-2,3-dihydroxybenzoate. Isochorismate + H2O <=> (2S,3S)-2,3-Dihydro-2,3-dihydroxybenzoate + Pyruvate (R03037, EC 3.3.2.1). Catalysed by bifunctional isochorismate lyase / aryl carrier protein: CKO_02566.
* (2S,3S)-2,3-Dihydro-2,3-dihydroxybenzoate => 2,3-Dihydroxybenzoate. (2S,3S)-2,3-Dihydro-2,3-dihydroxybenzoate + NAD+ <=> 2,3-Dihydroxybenzoate + NADH + H+ (R01505, EC 1.3.1.28). Catalysed by 2,3-dihydro-2,3-dihydroxybenzoate dehydrogenase: CKO_02565.
* 2,3-Dihydroxybenzoate => Enterochelin. 6 ATP + 3 2,3-Dihydroxybenzoate + 3 L-Serine <=> Enterochelin + 6 AMP + 6 Diphosphate (R07644, EC 6.3.2.14). Catalysed by bifunctional isochorismate lyase / aryl carrier protein: CKO_02566; enterobactin synthetase component D / holo-[acyl-carrier protein] synthase: CKO_02580; 2,3-dihydroxybenzoate---[aryl-carrier protein] ligase: CKO_02567; L-serine---[L-seryl-carrier protein] ligase: CKO_02575.
* Isochorismate => Salicylate. Isochorismate <=> Salicylate + Pyruvate (R06602, EC 4.2.99.21). Catalysed by salicylate synthetase: CKO_00916, CKO_01253.

[Other genes on the map]
* CKO_02564: hypothetical protein [K24147]
* CKO_00906: hypothetical protein [K04783; EC 6.3.2.-]
* CKO_01244: hypothetical protein [K04783; EC 6.3.2.-]
* CKO_00911: hypothetical protein [K04784]
* CKO_01248: hypothetical protein [K04784]
* CKO_00908: hypothetical protein [K04785]
* CKO_01246: hypothetical protein [K04785]
* CKO_00909: hypothetical protein [K04786]
* CKO_01247: hypothetical protein [K04786]
